# Multi-process regulation > UPR (Unfolded Protein Response) signalling > IRE1-bZIP60 pathway > regulatory mediator (SVB)

Organism: Asparagus officinalis
Source: MapMan bin assignment (PLAZA 5.0)

Genes assigned to this bin (11):
- evm.TU.AsparagusV1_01.2561.V1.1
- evm.TU.AsparagusV1_08.1330.V1.1
- evm.TU.AsparagusV1_07.1214.V1.1
- evm.TU.AsparagusV1_08.1309.V1.1
- evm.TU.AsparagusV1_08.1316.V1.1
- evm.TU.AsparagusV1_08.1313.V1.1
- evm.TU.AsparagusV1_08.1322.V1.1
- evm.TU.AsparagusV1_07.1215.V1.1
- evm.TU.AsparagusV1_08.1326.V1.1
- evm.TU.AsparagusV1_08.1270.V1.1
- evm.TU.AsparagusV1_08.36.V1.1

Identifier: 27.11.1.3
Parent bin: Multi-process regulation > UPR (Unfolded Protein Response) signalling > IRE1-bZIP60 pathway
